# Cellular respiration > oxidative phosphorylation > NADH dehydrogenase complex > module N (electron input) > component NQO2

Organism: Eucalyptus grandis
Source: MapMan bin assignment (PLAZA 5.0)

Genes assigned to this bin (1):
- LOC104426622 (NADH dehydrogenase [ubiquinone] flavoprotein 2, mitochondrial)

Identifier: 2.4.1.1.2
Parent bin: Cellular respiration > oxidative phosphorylation > NADH dehydrogenase complex > module N (electron input)
